# Fatty acid biosynthesis - Nocardiopsis dassonvillei
KEGG pathway nda00061
Organism: Nocardiopsis dassonvillei (Prokaryotes > Bacteria > Actinomycetota > Nocardiopsis)
Derived from the reference map by orthology, which does not show that the pathway is active here.
Class: Metabolism > Lipid metabolism

## Fatty acid biosynthesis, initiation (module M00082, partly present)
(1) Acetyl-CoA <=> Malonyl-CoA. ATP + Acetyl-CoA + HCO3- <=> ADP + Orthophosphate + Malonyl-CoA (R00742, EC 6.4.1.2). Catalysed by acetyl-CoA/propionyl-CoA/long-chain acyl-CoA carboxylase, biotin carboxylase, biotin carboxyl carrier protein: Ndas_3943.
(2) Malonyl-CoA => Malonyl-[acyl-carrier protein]. Malonyl-CoA + Acyl-carrier protein <=> CoA + Malonyl-[acyl-carrier protein] (R01626, EC 2.3.1.39). Catalysed by [acyl-carrier-protein] S-malonyltransferase: Ndas_2949.
(3) From the substrate of step 1: Acetyl-CoA => Acetyl-[acyl-carrier protein]. Reaction R01624. No gene is listed for this step.
(4) Acetyl-[acyl-carrier protein] + Malonyl-[acyl-carrier protein] => Acetoacetyl-[acp]. Acetyl-[acyl-carrier protein] + Malonyl-[acyl-carrier protein] <=> Acetoacetyl-[acp] + CO2 + Acyl-carrier protein (R04355, EC 2.3.1.179). Catalysed by 3-oxoacyl-[acyl-carrier-protein] synthase II: Ndas_0791, Ndas_2952.
  Alternative to steps 3-4: Acetyl-CoA + Malonyl-[acyl-carrier protein] => Acetoacetyl-[acp]. Acetyl-CoA + Malonyl-[acyl-carrier protein] <=> Acetoacetyl-[acp] + CoA + CO2 (R10707, EC 2.3.1.180). Catalysed by 3-oxoacyl-[acyl-carrier-protein] synthase III: Ndas_2950.

## Further reactions
  Acetoacetyl-[acp] <=> (3R)-3-Hydroxybutanoyl-[acyl-carrier protein]. (3R)-3-Hydroxybutanoyl-[acyl-carrier protein] + NADP+ <=> Acetoacetyl-[acp] + NADPH + H+ (R04533, EC 1.1.1.100). Catalysed by 3-oxoacyl-[acyl-carrier protein] reductase: Ndas_0044, Ndas_0518, Ndas_0548, Ndas_1180, Ndas_1303, Ndas_1920, Ndas_1994, Ndas_2215, Ndas_2635, Ndas_2778, Ndas_4599, Ndas_4659.
  Butyryl-[acp] + Malonyl-[acyl-carrier protein] => 3-Oxohexanoyl-[acp]. Butyryl-[acp] + Malonyl-[acyl-carrier protein] <=> 3-Oxohexanoyl-[acp] + CO2 + Acyl-carrier protein (R04952, EC 2.3.1.179). Catalysed by 3-oxoacyl-[acyl-carrier-protein] synthase II: Ndas_0791, Ndas_2952.
  3-Oxohexanoyl-[acp] <=> (3R)-3-Hydroxyhexanoyl-[acyl-carrier protein]. (3R)-3-Hydroxyhexanoyl-[acyl-carrier protein] + NADP+ <=> 3-Oxohexanoyl-[acp] + NADPH + H+ (R04953, EC 1.1.1.100). Catalysed by 3-oxoacyl-[acyl-carrier protein] reductase: Ndas_0044, Ndas_0518, Ndas_0548, Ndas_1180, Ndas_1303, Ndas_1920, Ndas_1994, Ndas_2215, Ndas_2635, Ndas_2778, Ndas_4599, Ndas_4659.
  Hexanoyl-[acp] + Malonyl-[acyl-carrier protein] => 3-Oxooctanoyl-[acp]. Hexanoyl-[acp] + Malonyl-[acyl-carrier protein] <=> 3-Oxooctanoyl-[acp] + CO2 + Acyl-carrier protein (R04957, EC 2.3.1.179). Catalysed by 3-oxoacyl-[acyl-carrier-protein] synthase II: Ndas_0791, Ndas_2952.
  3-Oxooctanoyl-[acp] <=> (3R)-3-Hydroxyoctanoyl-[acyl-carrier protein]. (3R)-3-Hydroxyoctanoyl-[acyl-carrier protein] + NADP+ <=> 3-Oxooctanoyl-[acp] + NADPH + H+ (R04536, EC 1.1.1.100). Catalysed by 3-oxoacyl-[acyl-carrier protein] reductase: Ndas_0044, Ndas_0518, Ndas_0548, Ndas_1180, Ndas_1303, Ndas_1920, Ndas_1994, Ndas_2215, Ndas_2635, Ndas_2778, Ndas_4599, Ndas_4659.
  Octanoyl-[acp] + Malonyl-[acyl-carrier protein] => 3-Oxodecanoyl-[acp]. Octanoyl-[acp] + Malonyl-[acyl-carrier protein] <=> 3-Oxodecanoyl-[acp] + CO2 + Acyl-carrier protein (R04960, EC 2.3.1.179). Catalysed by 3-oxoacyl-[acyl-carrier-protein] synthase II: Ndas_0791, Ndas_2952.
  3-Oxodecanoyl-[acp] <=> (3R)-3-Hydroxydecanoyl-[acyl-carrier protein]. (3R)-3-Hydroxydecanoyl-[acyl-carrier protein] + NADP+ <=> 3-Oxodecanoyl-[acp] + NADPH (R04534, EC 1.1.1.100). Catalysed by 3-oxoacyl-[acyl-carrier protein] reductase: Ndas_0044, Ndas_0518, Ndas_0548, Ndas_1180, Ndas_1303, Ndas_1920, Ndas_1994, Ndas_2215, Ndas_2635, Ndas_2778, Ndas_4599, Ndas_4659.
  Decanoyl-[acp] + Malonyl-[acyl-carrier protein] => 3-Oxododecanoyl-[acp]. Decanoyl-[acp] + Malonyl-[acyl-carrier protein] <=> 3-Oxododecanoyl-[acp] + CO2 + Acyl-carrier protein (R04963, EC 2.3.1.179). Catalysed by 3-oxoacyl-[acyl-carrier-protein] synthase II: Ndas_0791, Ndas_2952.
  3-Oxododecanoyl-[acp] <=> (3R)-3-Hydroxydodecanoyl-[acyl-carrier protein]. (3R)-3-Hydroxydodecanoyl-[acyl-carrier protein] + NADP+ <=> 3-Oxododecanoyl-[acp] + NADPH + H+ (R04964, EC 1.1.1.100). Catalysed by 3-oxoacyl-[acyl-carrier protein] reductase: Ndas_0044, Ndas_0518, Ndas_0548, Ndas_1180, Ndas_1303, Ndas_1920, Ndas_1994, Ndas_2215, Ndas_2635, Ndas_2778, Ndas_4599, Ndas_4659.
  Dodecanoyl-[acyl-carrier protein] + Malonyl-[acyl-carrier protein] => 3-Oxotetradecanoyl-[acp]. Dodecanoyl-[acyl-carrier protein] + Malonyl-[acyl-carrier protein] <=> 3-Oxotetradecanoyl-[acp] + CO2 + Acyl-carrier protein (R04726, EC 2.3.1.179). Catalysed by 3-oxoacyl-[acyl-carrier-protein] synthase II: Ndas_0791, Ndas_2952.
  3-Oxotetradecanoyl-[acp] <=> (3R)-3-Hydroxytetradecanoyl-[acyl-carrier protein]. (3R)-3-Hydroxytetradecanoyl-[acyl-carrier protein] + NADP+ <=> 3-Oxotetradecanoyl-[acp] + NADPH + H+ (R04566, EC 1.1.1.100). Catalysed by 3-oxoacyl-[acyl-carrier protein] reductase: Ndas_0044, Ndas_0518, Ndas_0548, Ndas_1180, Ndas_1303, Ndas_1920, Ndas_1994, Ndas_2215, Ndas_2635, Ndas_2778, Ndas_4599, Ndas_4659.
  Tetradecanoyl-[acp] + Malonyl-[acyl-carrier protein] => 3-Oxohexadecanoyl-[acp]. Tetradecanoyl-[acp] + Malonyl-[acyl-carrier protein] <=> 3-Oxohexadecanoyl-[acp] + CO2 + Acyl-carrier protein (R04968, EC 2.3.1.179). Catalysed by 3-oxoacyl-[acyl-carrier-protein] synthase II: Ndas_0791, Ndas_2952.
  3-Oxohexadecanoyl-[acp] <=> (3R)-3-Hydroxypalmitoyl-[acyl-carrier protein]. (3R)-3-Hydroxypalmitoyl-[acyl-carrier protein] + NADP+ <=> 3-Oxohexadecanoyl-[acp] + NADPH + H+ (R04543, EC 1.1.1.100). Catalysed by 3-oxoacyl-[acyl-carrier protein] reductase: Ndas_0044, Ndas_0518, Ndas_0548, Ndas_1180, Ndas_1303, Ndas_1920, Ndas_1994, Ndas_2215, Ndas_2635, Ndas_2778, Ndas_4599, Ndas_4659.
  Hexadecanoic acid => Palmitoyl-CoA. ATP + Hexadecanoic acid + CoA <=> AMP + Palmitoyl-CoA + Diphosphate (R01280, EC 6.2.1.3). Catalysed by long-chain-fatty-acid---CoA ligase: Ndas_1959, Ndas_3131, Ndas_3196, Ndas_3333.
  Acyl-[acyl-carrier protein] + Malonyl-[acyl-carrier protein] => 3-Oxoacyl-[acyl-carrier protein]. Acyl-[acyl-carrier protein] + Malonyl-[acyl-carrier protein] <=> 3-Oxoacyl-[acyl-carrier protein] + CO2 + Acyl-carrier protein (R02768, EC 2.3.1.179). Catalysed by 3-oxoacyl-[acyl-carrier-protein] synthase II: Ndas_0791, Ndas_2952.
  3-Oxoacyl-[acyl-carrier protein] <=> (3R)-3-Hydroxyacyl-[acyl-carrier protein]. (3R)-3-Hydroxyacyl-[acyl-carrier protein] + NADP+ <=> 3-Oxoacyl-[acyl-carrier protein] + NADPH + H+ (R02767, EC 1.1.1.100). Catalysed by 3-oxoacyl-[acyl-carrier protein] reductase: Ndas_0044, Ndas_0518, Ndas_0548, Ndas_1180, Ndas_1303, Ndas_1920, Ndas_1994, Ndas_2215, Ndas_2635, Ndas_2778, Ndas_4599, Ndas_4659.
  Hexadecanoyl-[acp] + Malonyl-[acyl-carrier protein] => 3-Oxostearoyl-[acp]. Hexadecanoyl-[acp] + Malonyl-[acyl-carrier protein] <=> 3-Oxostearoyl-[acp] + Acyl-carrier protein + CO2 (R07762, EC 2.3.1.179). Catalysed by 3-oxoacyl-[acyl-carrier-protein] synthase II: Ndas_0791, Ndas_2952.
  3-Oxostearoyl-[acp] <=> (3R)-3-Hydroxyoctadecanoyl-[acyl-carrier protein]. 3-Oxostearoyl-[acp] + NADPH + H+ <=> (3R)-3-Hydroxyoctadecanoyl-[acyl-carrier protein] + NADP+ (R07763, EC 1.1.1.100). Catalysed by 3-oxoacyl-[acyl-carrier protein] reductase: Ndas_0044, Ndas_0518, Ndas_0548, Ndas_1180, Ndas_1303, Ndas_1920, Ndas_1994, Ndas_2215, Ndas_2635, Ndas_2778, Ndas_4599, Ndas_4659.
  Long-chain fatty acid => Long-chain acyl-CoA. ATP + Long-chain fatty acid + CoA <=> AMP + Diphosphate + Long-chain acyl-CoA (R00390, EC 6.2.1.3). Catalysed by long-chain-fatty-acid---CoA ligase: Ndas_1959, Ndas_3131, Ndas_3196, Ndas_3333.

## Other genes on the map
  Ndas_2951: phosphopantetheine-binding protein [K02078]

## Compounds on the reference map, across all species
Acetyl-CoA; Malonyl-CoA; Palmitoyl-CoA; Acyl-[acyl-carrier protein]; Acyl-carrier protein; Hexadecanoic acid; Malonate; Long-chain fatty acid; 3-Oxoacyl-[acyl-carrier protein]; trans-2,3-Dehydroacyl-[acyl-carrier protein]; (9Z)-Octadecenoic acid; Oleoyl-[acyl-carrier protein]; Malonyl-[acyl-carrier protein]; (3R)-3-Hydroxyacyl-[acyl-carrier protein]; Octadecanoic acid; Decanoic acid; Dodecanoic acid; Long-chain acyl-CoA; Acetyl-[acyl-carrier protein]; Octadecanoyl-[acyl-carrier protein]; cis-Dec-3-enoyl-[acp]; But-2-enoyl-[acyl-carrier protein]; (3R)-3-Hydroxybutanoyl-[acyl-carrier protein]; (3R)-3-Hydroxydecanoyl-[acyl-carrier protein]; (3R)-3-Hydroxyoctanoyl-[acyl-carrier protein]; (3R)-3-Hydroxypalmitoyl-[acyl-carrier protein]; (3R)-3-Hydroxytetradecanoyl-[acyl-carrier protein]; Dodecanoyl-[acyl-carrier protein]; Acetoacetyl-[acp]; Butyryl-[acp]; 3-Oxohexanoyl-[acp]; (3R)-3-Hydroxyhexanoyl-[acyl-carrier protein]; trans-Hex-2-enoyl-[acp]; Hexanoyl-[acp]; 3-Oxooctanoyl-[acp]; trans-Oct-2-enoyl-[acp]; Octanoyl-[acp]; 3-Oxodecanoyl-[acp]; trans-Dec-2-enoyl-[acp]; Decanoyl-[acp]; 3-Oxododecanoyl-[acp]; (3R)-3-Hydroxydodecanoyl-[acyl-carrier protein]; trans-Dodec-2-enoyl-[acp]; 3-Oxotetradecanoyl-[acp]; trans-Tetradec-2-enoyl-[acp]; Tetradecanoyl-[acp]; 3-Oxohexadecanoyl-[acp]; trans-Hexadec-2-enoyl-[acp]; Hexadecanoyl-[acp]; Octanoic acid; Tetradecanoic acid; (9Z)-Hexadecenoic acid; 3-Oxostearoyl-[acp]; (3R)-3-Hydroxyoctadecanoyl-[acyl-carrier protein]; (2E)-Octadecenoyl-[acp]; Hexadecenoyl-[acyl-carrier protein]; Long-chain acyl-[acyl-carrier protein]; n-7 Unsaturated acyl-[acyl-carrier protein]

## Modules complete in this genome
  beta-Oxidation, acyl-CoA synthesis (M00086)

## Related pathways
  Citrate cycle (TCA cycle); Fatty acid degradation; Mycolic acid biosynthesis; beta-Alanine metabolism; Glycerolipid metabolism; Glycerophospholipid metabolism; Pyruvate metabolism; Lipoic acid metabolism
